Folate transport and metabolism - Candidatus Chlamydia sanziniae
KEGG pathway csaz04981
Organism: Candidatus Chlamydia sanziniae (Prokaryotes > Bacteria > Chlamydiota > Chlamydia)
Projected from a reference pathway through KEGG orthologs, so not all of it need apply to this organism.
Class: Organismal Systems > Digestive system

## Genes
  Cs308_0391: dihydrofolate reductase [K00287; EC 1.5.1.3]
  Cs308_0145: glycine hydroxymethyltransferase [K00600; EC 2.1.2.1]
  Cs308_0394: 5-formyltetrahydrofolate cyclo-ligase [K01934; EC 6.3.3.2]
